EMBL GEMs Phycisphaera mikurensis NBRC 102666: Reactions with no subsystem
Organism: Phycisphaera mikurensis NBRC 102666
9 reactions and 6 genes.

reaction | equation | compartment | EC | gene rule | PMID
NAD(P)H-flavin oxidoreductase | Reduced FMN + Nicotinamide adenine dinucleotide phosphate -> FMN + H+ + Nicotinamide adenine dinucleotide phosphate - reduced | cytosol | 1.5.1.39 | - | -
Glutathione peroxidase | Oxidized glutathione + 2 H2O <-> 2 Reduced glutathione + Hydrogen peroxide | extracellular space | - | WP_014438294.1 | -
IMP cyclohydrolase | 5-Formamido-1-(5-phospho-D-ribosyl)imidazole-4-carboxamide -> H2O + IMP | cytosol | 3.5.4.10 | WP_014437675.1 | -
Acetohydroxy acid isomeroreductase | (S)-2-Acetolactate + H+ + Nicotinamide adenine dinucleotide phosphate - reduced -> (R)-2,3-Dihydroxy-3-methylbutanoate + Nicotinamide adenine dinucleotide phosphate | cytosol | 1.1.1.86 | WP_014437329.1 | -
Phosphoglycerate kinase | 3-Phospho-D-glyceroyl phosphate + ADP <-> 3-Phospho-D-glycerate + ATP | cytosol | - | WP_014436631.1 | -
Phosphoglycerate mutase | 3-Phospho-D-glycerate <-> D-Glycerate 2-phosphate | cytosol | 5.4.2.12 | WP_014436882.1 | -
SCYSSL | 2 Reduced glutathione + S-Sulfo-L-cysteine <-> L-Cysteine + Oxidized glutathione + H+ + Sulfite | cytosol | - | - | -
Biomass reaction | 0.000215957 10-Formyltetrahydrofolate + 0.497466 L-Alanine + 0.000215957 S-Adenosyl-L-methionine + 0.286451 L-Arginine + 0.233442 L-Asparagine + 0.233442 L-Aspartate + 52.4155 ATP + 0.00504062 Calcium + 0.00504062 Chloride + 0.000557809 Coenzyme A + 9.68419e-05 Co2+ + 0.129292 CTP + 0.000686609 Cu2+ + 0.0886878 L-Cysteine + 0.0253397 DATP + 0.0261638 DCTP + 0.0261638 DGTP + 0.0253397 DTTP + 0.000215957 Flavin adenine dinucleotide oxidized + 0.00650293 Fe2+ + 0.00756142 Fe3+ + 0.254849 L-Glutamine + 0.254849 L-Glutamate + 0.59329 Glycine + 0.208303 GTP + 47.0666 H2O + 0.0917461 L-Histidine + 0.281354 L-Isoleucine + 0.189029 Potassium + 0.436303 L-Leucine + 0.332324 L-Lysine + 0.148832 L-Methionine + 0.00840103 Magnesium + 0.000215957 5,10-Methylenetetrahydrofolate + 0.000669178 Mn2+ + 9.68419e-05 Menaquinol 8 + 0.00177318 Nicotinamide adenine dinucleotide + 0.000432883 Nicotinamide adenine dinucleotide phosphate + 0.179414 L-Phenylalanine + 0.214074 L-Proline + 0.000215957 Pyridoxal 5'-phosphate + 0.000215957 Riboflavin + 0.208977 L-Serine + 0.004201 Sulfate + 0.000215957 5,6,7,8-Tetrahydrofolate + 0.000215957 Thiamine diphosphate + 0.245675 L-Threonine + 0.0550478 L-Tryptophan + 0.133541 L-Tyrosine + 0.0968419 Undecaprenyl-diphospho-N-acetylmuramoyl-(N-acetylglucosamine)-L-ala-D-glu-meso-2,6-diaminopimeloyl-D-ala-D-ala + 0.139553 UTP + 0.409798 L-Valine + 0.000330231 Zinc -> 52.2462 ADP + 52.2462 H+ + 52.242 Phosphate + 0.749462 Diphosphate | cytosol | - | - | -
Xylose isomerase | D-Fructose -> D-Glucose | cytosol | 5.3.1.5 | WP_014436547.1 | -

Genes: WP_014438294.1, WP_014437675.1, WP_014437329.1, WP_014436631.1, WP_014436882.1, WP_014436547.1